Glutamate metabolism in Streptacidiphilus albus JL83
Subsystem of EMBL GEMs Streptacidiphilus albus JL83, a genome-scale metabolic model of Streptacidiphilus albus JL83. It holds 6 reactions and 12 genes.
The model file names no subsystems; reactions are grouped by the subsystem or pathway that their identifiers have in BiGG, VMH, KEGG or MetaCyc, so a group may be only a fragment of its pathway.

1. Glutaminase (GLUNpp), EC 6.3.5.5
   L-Glutamine + H2O → L-Glutamate + Ammonium  (periplasm)
   Genes: WP_034087659.1 or WP_042440203.1

2. Glutamine synthetase (GLNS), EC 6.3.1.2
   ATP + L-Glutamate + Ammonium → ADP + L-Glutamine + H+ + Phosphate  (cytosol)
   Genes: WP_034087241.1 or (WP_034087920.1 and WP_034087994.1 and WP_034090489.1 and WP_034091153.1)

3. Glutaminase (GLUN), EC 6.3.5.5
   L-Glutamine + H2O → L-Glutamate + Ammonium  (cytosol)
   Genes: WP_034091537.1

4. Glutamate Decarboxylase (GLUDC), EC 4.1.1.15
   L-Glutamate + H+ → 4-Aminobutanoate + CO2  (cytosol)
   Genes: WP_034091267.1

5. Glutamate dehydrogenase  NAD (GLUDxi), EC 1.4.1.4
   L-Glutamate + H2O + NAD+ → 2-Oxoglutarate + H+ + NADH + Ammonium  (cytosol)
   Genes: WP_034088522.1

6. Glutamate synthase (NADPH) (GLUSy), EC 1.4.1.13
   2-Oxoglutarate + L-Glutamine + H+ + NADPH → 2 L-Glutamate + NADP+  (cytosol)
   Genes: WP_034087804.1 and WP_081982192.1

Genes: WP_034087241.1, WP_034087920.1, WP_034087994.1, WP_034090489.1, WP_034091153.1, WP_034091267.1, WP_034088522.1, WP_034091537.1, WP_034087659.1, WP_042440203.1, WP_034087804.1, WP_081982192.1